A KEGG organism pathway
Organism: Solibaculum mannosilyticum (Prokaryotes > Bacteria > Clostridia > Solibaculum)
The steps and any description are KEGG's general ones. This genome's genes are matched to them by orthology.
Only part of this genome's gene assignments is listed here.

[Reactions]
- L-Tyrosine => L-Tyrosyl-tRNA(Tyr). ATP + L-Tyrosine + tRNA(Tyr) <=> AMP + Diphosphate + L-Tyrosyl-tRNA(Tyr) (R02918, EC 6.1.1.1). Catalysed by tyrosyl-tRNA synthetase: tyrS (C12CBH8_11350).
- L-Alanine => L-Alanyl-tRNA. ATP + L-Alanine + tRNA(Ala) <=> AMP + Diphosphate + L-Alanyl-tRNA (R03038, EC 6.1.1.7). Catalysed by alanyl-tRNA synthetase: alaS (C12CBH8_21200).
- L-Arginine => L-Arginyl-tRNA(Arg). ATP + L-Arginine + tRNA(Arg) <=> AMP + Diphosphate + L-Arginyl-tRNA(Arg) (R03646, EC 6.1.1.19). Catalysed by arginyl-tRNA synthetase: C12CBH8_13970.
- L-Asparaginyl-tRNA(Asn) => L-Aspartyl-tRNA(Asn). L-Asparaginyl-tRNA(Asn) + L-Glutamate + Orthophosphate + ADP <=> L-Aspartyl-tRNA(Asn) + L-Glutamine + ATP + H2O (R04212, EC 6.3.5.6). Catalysed by aspartyl-tRNA(Asn)/glutamyl-tRNA(Gln) amidotransferase subunit A: gatA_1 (C12CBH8_06860), gatA_2 (C12CBH8_11950); aspartyl-tRNA(Asn)/glutamyl-tRNA(Gln) amidotransferase subunit B: C12CBH8_06870, gatB (C12CBH8_11960).
- L-Cysteine => L-Cysteinyl-tRNA(Cys). ATP + L-Cysteine + tRNA(Cys) <=> AMP + Diphosphate + L-Cysteinyl-tRNA(Cys) (R03650, EC 6.1.1.16). Catalysed by cysteinyl-tRNA synthetase: cysS (C12CBH8_01510).
- L-Glutamine => Glutaminyl-tRNA. ATP + L-Glutamine + tRNA(Gln) <=> AMP + Diphosphate + Glutaminyl-tRNA (R03652, EC 6.1.1.18). Catalysed by glutaminyl-tRNA synthetase: glnS (C12CBH8_21670).
- Glutaminyl-tRNA => L-Glutamyl-tRNA(Gln). Glutaminyl-tRNA + L-Glutamate + Orthophosphate + ADP <=> L-Glutamyl-tRNA(Gln) + L-Glutamine + ATP + H2O (R03905, EC 6.3.5.7). Catalysed by aspartyl-tRNA(Asn)/glutamyl-tRNA(Gln) amidotransferase subunit A: gatA_1, gatA_2; aspartyl-tRNA(Asn)/glutamyl-tRNA(Gln) amidotransferase subunit B: C12CBH8_06870, gatB; glutamyl-tRNA(Gln) amidotransferase subunit D: C12CBH8_05980.
- Glycine => Glycyl-tRNA(Gly). ATP + Glycine + tRNA(Gly) <=> AMP + Diphosphate + Glycyl-tRNA(Gly) (R03654, EC 6.1.1.14). Catalysed by glycyl-tRNA synthetase: glyS (C12CBH8_00710).
- L-Histidine => L-Histidyl-tRNA(His). ATP + L-Histidine + tRNA(His) <=> AMP + Diphosphate + L-Histidyl-tRNA(His) (R03655, EC 6.1.1.21). Catalysed by histidyl-tRNA synthetase: hisS (C12CBH8_00780).
- L-Isoleucine => L-Isoleucyl-tRNA(Ile). ATP + L-Isoleucine + tRNA(Ile) <=> AMP + Diphosphate + L-Isoleucyl-tRNA(Ile) (R03656, EC 6.1.1.5). Catalysed by isoleucyl-tRNA synthetase: ileS (C12CBH8_17060).
- L-Leucine => L-Leucyl-tRNA. ATP + L-Leucine + tRNA(Leu) <=> AMP + Diphosphate + L-Leucyl-tRNA (R03657, EC 6.1.1.4). Catalysed by leucyl-tRNA synthetase: leuS (C12CBH8_08940).
- L-Lysine => L-Lysyl-tRNA. ATP + L-Lysine + tRNA(Lys) <=> AMP + Diphosphate + L-Lysyl-tRNA (R03658, EC 6.1.1.6). Catalysed by lysyl-tRNA synthetase, class II: lysS (C12CBH8_22050).
- L-Methionine => L-Methionyl-tRNA. ATP + L-Methionine + tRNA(Met) <=> AMP + Diphosphate + L-Methionyl-tRNA (R03659, EC 6.1.1.10). Catalysed by methionyl-tRNA synthetase: metG (C12CBH8_07620).
- L-Methionyl-tRNA + 10-Formyltetrahydrofolate <=> Tetrahydrofolate + N-Formylmethionyl-tRNA (R03940, EC 2.1.2.9). Catalysed by methionyl-tRNA formyltransferase: fmt (C12CBH8_07280).
- L-Phenylalanine => L-Phenylalanyl-tRNA(Phe). ATP + L-Phenylalanine + tRNA(Phe) <=> AMP + Diphosphate + L-Phenylalanyl-tRNA(Phe) (R03660, EC 6.1.1.20). Catalysed by phenylalanyl-tRNA synthetase alpha chain: pheS (C12CBH8_10200); phenylalanyl-tRNA synthetase beta chain: pheT (C12CBH8_10210).
- L-Proline => L-Prolyl-tRNA(Pro). ATP + L-Proline + tRNA(Pro) <=> AMP + Diphosphate + L-Prolyl-tRNA(Pro) (R03661, EC 6.1.1.15). Catalysed by prolyl-tRNA synthetase: proS2 (C12CBH8_17900).
- L-Serine => L-Seryl-tRNA(Ser). ATP + L-Serine + tRNA(Ser) <=> AMP + Diphosphate + L-Seryl-tRNA(Ser) (R03662, EC 6.1.1.11). Catalysed by seryl-tRNA synthetase: serS (C12CBH8_22290).
- L-Threonine => L-Threonyl-tRNA(Thr). ATP + L-Threonine + tRNA(Thr) <=> AMP + Diphosphate + L-Threonyl-tRNA(Thr) (R03663, EC 6.1.1.3). Catalysed by threonyl-tRNA synthetase: thrS (C12CBH8_05640).
- L-Tryptophan => L-Tryptophanyl-tRNA(Trp). ATP + L-Tryptophan + tRNA(Trp) <=> AMP + Diphosphate + L-Tryptophanyl-tRNA(Trp) (R03664, EC 6.1.1.2). Catalysed by tryptophanyl-tRNA synthetase: trpS (C12CBH8_06370).
- L-Valine => L-Valyl-tRNA(Val). ATP + L-Valine + tRNA(Val) <=> AMP + Diphosphate + L-Valyl-tRNA(Val) (R03665, EC 6.1.1.9). Catalysed by valyl-tRNA synthetase: valS (C12CBH8_02000).
- L-Aspartate => L-Aspartyl-tRNA(Asp). tRNA(Asp) + L-Aspartate + ATP <=> L-Aspartyl-tRNA(Asp) + Diphosphate + AMP (R05577, EC 6.1.1.12). Catalysed by aspartyl-tRNA synthetase: aspS_1 (C12CBH8_00790), aspS_2 (C12CBH8_11930).
- L-Serine => L-Seryl-tRNA(Sec). ATP + L-Serine + tRNA(Sec) <=> AMP + Diphosphate + L-Seryl-tRNA(Sec) (R08218, EC 6.1.1.11). Catalysed by seryl-tRNA synthetase: serS.

[Other genes on the map]
- C12CBH8_t00110: tRNA-Asp [K14221]
- C12CBH8_t00280: tRNA-Asp [K14221]
- C12CBH8_t00220: tRNA-Ile [K14227]

This pathway is Aminoacyl-tRNA biosynthesis - Solibaculum mannosilyticum.
KEGG pathway sman00970
Class: Genetic Information Processing > Translation
